Tricarboxylic acid cycle in Yeosuana aromativorans

Class: Carbohydrate metabolism. Proteins placed by automatic annotation (unreviewed entries).

Sub-pathway: (S)-malate from fumarate
Step 1 of 1: fumarate hydratase (EC 4.2.1.2). Genes: fumC (GCM10007962_23510, A0A8J3BKR4)
  (S)-malate = fumarate + H2O [RHEA:12460]

Sub-pathway: isocitrate from oxaloacetate
Step 1 of 2: citrate synthase (unknown stereospecificity) (EC 2.3.3.16); citrate (Si)-synthase (EC 2.3.3.1). Genes: gltA (GCM10007962_20320, A0A8J3BKH6)
  oxaloacetate + acetyl-CoA + H2O = citrate + CoA + H(+) [RHEA:16845]
Step 2 of 2: aconitate hydratase (EC 4.2.1.3). Genes: acnA (GCM10007962_09060, A0A8J3BL56)
  citrate = D-threo-isocitrate [RHEA:10336]

Sub-pathway: succinate from succinyl-CoA (ligase route)
Step 1 of 1: succinate--CoA ligase (ADP-forming) (EC 6.2.1.5); succinate--CoA ligase (GDP-forming) (EC 6.2.1.4). Genes: sucD (GCM10007962_24410, A0A8J3BL30), sucC (GCM10007962_18380, A0A8J3BPQ2)
  succinate + ATP + CoA = succinyl-CoA + ADP + phosphate [RHEA:17661]
  GTP + succinate + CoA = succinyl-CoA + GDP + phosphate [RHEA:22120]
